A KEGG organism pathway
Organism: Anaeromicropila herbilytica (Prokaryotes > Bacteria > Clostridia > Anaeromicropila)
The steps and any description are KEGG's general ones. This genome's genes are matched to them by orthology.

## Reactions
* 4-Aminobutanoate <=> Succinate semialdehyde. 4-Aminobutanoate + 2-Oxoglutarate <=> Succinate semialdehyde + L-Glutamate (R01648, EC 2.6.1.19). Catalysed by 4-aminobutyrate aminotransferase: bsdtb5_26600; 4-aminobutyrate aminotransferase / (S)-3-amino-2-methylpropionate transaminase / 5-aminovalerate transaminase: gabT (bsdtb5_13500).
* Pyruvate => Acetyl-CoA. Acetyl-CoA + Formate <=> CoA + Pyruvate (R00212, EC 2.3.1.54). Catalysed by formate C-acetyltransferase: pflB (bsdtb5_41250).
* Pyruvate => (S)-2-Acetolactate. (S)-2-Acetolactate + CO2 <=> 2 Pyruvate (R00226, EC 2.2.1.6). Catalysed by acetolactate synthase I/II/III large subunit: ilvB (bsdtb5_33230); acetolactate synthase I/III small subunit: ilvH (bsdtb5_33360).
* Pyruvate => Acetyl-CoA. 2 Reduced ferredoxin + Acetyl-CoA + CO2 + 2 H+ <=> 2 Oxidized ferredoxin + Pyruvate + CoA (R01196, EC 1.2.7.1). Catalysed by pyruvate-ferredoxin/flavodoxin oxidoreductase: nifJ1 (bsdtb5_04040), bsdtb5_16200.
* Butanal => Butanoyl-CoA. Butanal + CoA + NAD+ <=> Butanoyl-CoA + NADH + H+ (R01172, EC 1.2.1.10). Catalysed by acetaldehyde dehydrogenase / alcohol dehydrogenase: adhE1 (bsdtb5_43090).
* Crotonoyl-CoA => Butanoyl-CoA. Butanoyl-CoA + NAD+ <=> Crotonoyl-CoA + NADH + H+ (R01171, EC 1.3.1.44). Catalysed by enoyl-[acyl-carrier protein] reductase / trans-2-enoyl-CoA reductase (NAD+): fabV1 (bsdtb5_25740).
* 4-Hydroxybutanoic acid <=> Succinate semialdehyde. 4-Hydroxybutanoic acid + NAD+ <=> Succinate semialdehyde + NADH + H+ (R01644, EC 1.1.1.61). Catalysed by 4-hydroxybutyrate dehydrogenase: bsdtb5_13510.
* Glutaconyl-1-CoA => Crotonoyl-CoA. Glutaconyl-1-CoA <=> Crotonoyl-CoA + CO2 (R03028, EC 1.3.8.6, 7.2.4.5). Catalysed by carboxybiotin decarboxylase: bsdtb5_16260, bsdtb5_26240.

This pathway is Butanoate metabolism - Anaeromicropila herbilytica.
KEGG pathway ahb00650
Class: Metabolism > Carbohydrate metabolism
